Organism: Streptomyces azureus. Proteins placed by automatic annotation (unreviewed entries).

Sub-pathway: 4-amino-2-methyl-5-diphosphomethylpyrimidine from 5-amino-1-(5-phospho-D-ribosyl)imidazole
Step 2 of 3: hydroxymethylpyrimidine kinase (EC 2.7.1.49); phosphooxymethylpyrimidine kinase (EC 2.7.4.7). Genes: SAZU_6197 (A0A0K8PTS1)
  4-amino-5-hydroxymethyl-2-methylpyrimidine + ATP = 4-amino-2-methyl-5-(phosphooxymethyl)pyrimidine + ADP + H(+) [RHEA:23096]
  4-amino-2-methyl-5-(phosphooxymethyl)pyrimidine + ATP = 4-amino-2-methyl-5-(diphosphooxymethyl)pyrimidine + ADP [RHEA:19893]

Sub-pathway: thiamine phosphate from 4-amino-2-methyl-5-diphosphomethylpyrimidine and 4-methyl-5-(2-phosphoethyl)-thiazole
Step 1 of 1: thiamine phosphate synthase (EC 2.5.1.3). Genes: thiE (SAZU_7108, A0A0K8PXN4)
  2-(2-carboxy-4-methylthiazol-5-yl)ethyl phosphate + 4-amino-2-methyl-5-(diphosphooxymethyl)pyrimidine + 2 H(+) = thiamine phosphate + CO2 + diphosphate [RHEA:47848]
  4-methyl-5-(2-phosphooxyethyl)-thiazole + 4-amino-2-methyl-5-(diphosphooxymethyl)pyrimidine + H(+) = thiamine phosphate + diphosphate [RHEA:22328]
  2-[(2R,5Z)-2-carboxy-4-methylthiazol-5(2H)-ylidene]ethyl phosphate + 4-amino-2-methyl-5-(diphosphooxymethyl)pyrimidine + 2 H(+) = thiamine phosphate + CO2 + diphosphate [RHEA:47844]

Sub-pathway: thiamine diphosphate from thiamine phosphate
Step 1 of 1: thiamine-phosphate kinase (EC 2.7.4.16). Genes: thiL (SAZU_6198, A0A0K8PU39)
  thiamine phosphate + ATP = thiamine diphosphate + ADP [RHEA:15913]

Not placed at a step:
Member: glycine oxidase (EC 1.4.3.19). Genes: SAZU_7112 (A0A0K8PWV7)
  glycine + O2 + H2O = glyoxylate + H2O2 + NH4(+) [RHEA:11532]
Member: phosphomethylpyrimidine synthase (EC 4.1.99.17). Genes: thiC (SAZU_0625, A0A0K8PDG4)
  5-amino-1-(5-phospho-beta-D-ribosyl)imidazole + S-adenosyl-L-methionine = 4-amino-2-methyl-5-(phosphooxymethyl)pyrimidine + CO + 5'-deoxyadenosine + formate + L-methionine + 3 H(+) [RHEA:24840]
Member: thiazole synthase (EC 2.8.1.10). Genes: thiG (SAZU_7114, A0A0K8PWB8)
  [ThiS sulfur-carrier protein]-C-terminal-Gly-aminoethanethioate + 2-iminoacetate + 1-deoxy-D-xylulose 5-phosphate = [ThiS sulfur-carrier protein]-C-terminal Gly-Gly + 2-[(2R,5Z)-2-carboxy-4-methylthiazol-5(2H)-ylidene]ethyl phosphate + 2 H2O + H(+) [RHEA:26297]

Pathway: thiamine diphosphate biosynthesis (cofactor biosynthesis) in Streptomyces azureus.
